A KEGG organism pathway
Organism: Nocardioides dongxiaopingii (Prokaryotes > Bacteria > Actinomycetota > Nocardioides)
Projected from a reference pathway through KEGG orthologs, so not all of it need apply to this organism.

[Reactions]
  Choline phosphate => CDP-choline. CTP + Choline phosphate <=> Diphosphate + CDP-choline (R01890, EC 2.7.7.15). Catalysed by choline-phosphate cytidylyltransferase: FE634_07940.
  Phosphatidate => CDP-diacylglycerol. CTP + Phosphatidate <=> Diphosphate + CDP-diacylglycerol (R01799, EC 2.7.7.41). Catalysed by phosphatidate cytidylyltransferase: FE634_14510.
  1,2-Diacyl-sn-glycerol => Phosphatidate. ATP + 1,2-Diacyl-sn-glycerol <=> ADP + Phosphatidate (R02240, EC 2.7.1.107). Catalysed by diacylglycerol kinase (ATP): FE634_10460, FE634_20555.
  sn-Glycero-3-phosphocholine => sn-Glycerol 3-phosphate + Choline. sn-Glycero-3-phosphocholine + H2O <=> Choline + sn-Glycerol 3-phosphate (R01030, EC 3.1.4.46). Catalysed by glycerophosphoryl diester phosphodiesterase: FE634_00425, FE634_04730, FE634_10560.
  sn-Glycerol 3-phosphate <=> Glycerone phosphate. sn-Glycerol 3-phosphate + NAD+ <=> Glycerone phosphate + NADH + H+ (R00842, EC 1.1.1.94). Catalysed by glycerol-3-phosphate dehydrogenase (NAD(P)+): FE634_14920.
  1-Acyl-sn-glycerol 3-phosphate => Phosphatidate. Phosphatidate + CoA <=> 1-Acyl-sn-glycerol 3-phosphate + Acyl-CoA (R02241, EC 2.3.1.51). Catalysed by 1-acyl-sn-glycerol-3-phosphate acyltransferase: FE634_07650, FE634_11595, FE634_13820.
  sn-Glycerol 3-phosphate <=> Glycerone phosphate. sn-Glycerol 3-phosphate + NADP+ <=> Glycerone phosphate + NADPH + H+ (R00844, EC 1.1.1.94). Catalysed by glycerol-3-phosphate dehydrogenase (NAD(P)+): FE634_14920.
  sn-Glycerol 3-phosphate <=> Glycerone phosphate. sn-Glycerol 3-phosphate + FAD <=> Glycerone phosphate + FADH2 (R00848, EC 1.1.5.3). Catalysed by glycerol-3-phosphate dehydrogenase: FE634_14470, FE634_20570.
  sn-Glycero-3-phosphoethanolamine => Ethanolamine + sn-Glycerol 3-phosphate. sn-Glycero-3-phosphoethanolamine + H2O <=> Ethanolamine + sn-Glycerol 3-phosphate (R01470, EC 3.1.4.46). Catalysed by glycerophosphoryl diester phosphodiesterase: FE634_00425, FE634_04730, FE634_10560.
  CDP-diacylglycerol => Phosphatidylglycerophosphate. CDP-diacylglycerol + sn-Glycerol 3-phosphate <=> CMP + Phosphatidylglycerophosphate (R01801, EC 2.7.8.5). Catalysed by CDP-diacylglycerol---glycerol-3-phosphate 3-phosphatidyltransferase: pgsA (FE634_12870).
  CDP-diacylglycerol + Phosphatidylglycerol => Cardiolipin. Phosphatidylglycerol + CDP-diacylglycerol <=> Cardiolipin + CMP (R02030, EC 2.7.8.41). Catalysed by cardiolipin synthase (CMP-forming): FE634_10815.
  Phosphatidylglycerol => Cardiolipin. 2 Phosphatidylglycerol <=> Cardiolipin + Glycerol (R07390, EC 2.7.8.-). Catalysed by cardiolipin synthase A/B: FE634_11150.

[Other genes on the map]
  FE634_19265: diacylglycerol kinase

The pathway described above: Glycerophospholipid metabolism - Nocardioides dongxiaopingii
KEGG pathway noo00564
Class: Metabolism > Lipid metabolism
